MapMan bin: Cell cycle organisation > mitosis and meiosis > meiotic recombination > DNA strand exchange
Species: Physcomitrium patens
Database: MapMan bin assignment (PLAZA 5.0)
Identifier: 13.3.5.4
Parent bin: Cell cycle organisation > mitosis and meiosis > meiotic recombination
Child terms with annotated genes: Cell cycle organisation > mitosis and meiosis > meiotic recombination > DNA strand exchange > recombinase (DMC1) (1); Cell cycle organisation > mitosis and meiosis > meiotic recombination > DNA strand exchange > RAD51c-XRCC3 accessory DSB repair heterodimer (1); Cell cycle organisation > mitosis and meiosis > meiotic recombination > DNA strand exchange > RPA presynaptic filament assembly factor complex (5); Cell cycle organisation > mitosis and meiosis > meiotic recombination > DNA strand exchange > HOP2-MND1 presynaptic filament stabilization complex (2)

Cell cycle organisation > mitosis and meiosis > meiotic recombination > DNA strand exchange > recombinase (DMC1) (1):
- LOC112273618 (meiotic recombination protein DMC1 homolog)

Cell cycle organisation > mitosis and meiosis > meiotic recombination > DNA strand exchange > RAD51c-XRCC3 accessory DSB repair heterodimer (1):
LOC112282408

Cell cycle organisation > mitosis and meiosis > meiotic recombination > DNA strand exchange > RPA presynaptic filament assembly factor complex (5):
LOC112289227, LOC112278338, LOC112276003, LOC112273581, LOC112277737

Cell cycle organisation > mitosis and meiosis > meiotic recombination > DNA strand exchange > HOP2-MND1 presynaptic filament stabilization complex (2):
- LOC112282372 (meiotic nuclear division protein 1 homolog)
- LOC112275826 (homologous-pairing protein 2 homolog)
